Organism: Allium sativum
Source: MapMan bin assignment (PLAZA 5.0)

Genes assigned to this bin (1):
- Asa2G06176

MapMan bin: RNA biosynthesis > RNA polymerase II-dependent transcription > transcription termination > R-loop removal > type-1A topoisomerase (TOP3b)
Identifier: 15.3.6.2.3
Parent bin: RNA biosynthesis > RNA polymerase II-dependent transcription > transcription termination > R-loop removal
